RNA processing > RNA 3'-end processing > mRNA polyadenylation > Cleavage and Polyadenylation Specificity Factor (CPSF) complex > component Pfs2/FY
Vaccinium macrocarpon, MapMan bin assignment (PLAZA 5.0)

Identifier: 16.3.1.2.7
Parent bin: RNA processing > RNA 3'-end processing > mRNA polyadenylation > Cleavage and Polyadenylation Specificity Factor (CPSF) complex

Genes assigned to this bin (1):
- vmacro13749
